MapMan bin: Multi-process regulation > ppGpp (hyperphosphorylated guanylate) signalling > ppGpp synthetase (CRSH)
Species: Zostera marina
Database: MapMan bin assignment (PLAZA 5.0)
Identifier: 27.13.1
Parent bin: Multi-process regulation > ppGpp (hyperphosphorylated guanylate) signalling

Genes assigned to this bin (1):
- Zosma03g29950
